Organism: Malaciobacter molluscorum LMG 25693. Proteins placed by automatic annotation (unreviewed entries).

Sub-pathway: L-homoserine from L-aspartate
Step 1 of 3: aspartate kinase (EC 2.7.2.4). Genes: CPU12_06585 (A0A2G1DI00), CPU12_01840 (A0A2G1DKI8)
  L-aspartate + ATP = 4-phospho-L-aspartate + ADP [RHEA:23776]
Step 2 of 3: aspartate-semialdehyde dehydrogenase (EC 1.2.1.11). Genes: asd (CPU12_03940, A0A2G1DJV1)
  L-aspartate 4-semialdehyde + phosphate + NADP(+) = 4-phospho-L-aspartate + NADPH + H(+) [RHEA:24284]
Step 3 of 3: homoserine dehydrogenase (EC 1.1.1.3). Genes: CPU12_10290 (A0A2G1DG15)
  L-homoserine + NADP(+) = L-aspartate 4-semialdehyde + NADPH + H(+) [RHEA:15761]

Sub-pathway: L-methionine from L-homocysteine (MetE route)
Step 1 of 1: 5-methyltetrahydropteroyltriglutamate--homocysteine S-methyltransferase (EC 2.1.1.14). Genes: metE (CPU12_02635, A0A2G1DKY8)
  5-methyltetrahydropteroyltri-L-glutamate + L-homocysteine = tetrahydropteroyltri-L-glutamate + L-methionine [RHEA:21196]

Sub-pathway: L-methionine from L-homocysteine (MetH route)
Step 1 of 1: methionine synthase (EC 2.1.1.13). Genes: metH (CPU12_13195, A0A2G1DER7)
  (6S)-5-methyl-5,6,7,8-tetrahydrofolate + L-homocysteine = (6S)-5,6,7,8-tetrahydrofolate + L-methionine [RHEA:11172]

Sub-pathway: O-acetyl-L-homoserine from L-homoserine
Step 1 of 1: homoserine O-acetyltransferase (EC 2.3.1.31). Genes: metXA (CPU12_01115, A0A2G1DLR4)
  L-homoserine + acetyl-CoA = O-acetyl-L-homoserine + CoA [RHEA:13701]

Pathway: L-methionine biosynthesis via de novo pathway (amino-acid biosynthesis) in Malaciobacter molluscorum LMG 25693.
